A KEGG organism pathway
Organism: Virgibacillus phasianinus (Prokaryotes > Bacteria > Bacilli > Virgibacillus)
Projected from a reference pathway through KEGG orthologs, so not all of it need apply to this organism.

[Reaction sequence 1]
Step 1: 5-(2-Hydroxyethyl)-4-methylthiazole => 4-Methyl-5-(2-phosphooxyethyl)thiazole. ATP + 5-(2-Hydroxyethyl)-4-methylthiazole <=> ADP + 4-Methyl-5-(2-phosphooxyethyl)thiazole (R04448, EC 2.7.1.50). Catalysed by hydroxyethylthiazole kinase: CFK37_04705.
Step 2: New starting compound: 4-Amino-5-hydroxymethyl-2-methylpyrimidine => 4-Amino-2-methyl-5-(phosphooxymethyl)pyrimidine. ATP + 4-Amino-5-hydroxymethyl-2-methylpyrimidine <=> ADP + 4-Amino-2-methyl-5-(phosphooxymethyl)pyrimidine (R03471, EC 2.7.1.49). Catalysed by hydroxymethylpyrimidine/phosphomethylpyrimidine kinase: thiD (CFK37_04710).
Step 3: 4-Amino-2-methyl-5-(phosphooxymethyl)pyrimidine => 4-Amino-5-hydroxymethyl-2-methylpyrimidine diphosphate. ATP + 4-Amino-2-methyl-5-(phosphooxymethyl)pyrimidine <=> ADP + 4-Amino-5-hydroxymethyl-2-methylpyrimidine diphosphate (R04509, EC 2.7.4.7). Catalysed by hydroxymethylpyrimidine/phosphomethylpyrimidine kinase: thiD.
Step 4: 4-Amino-5-hydroxymethyl-2-methylpyrimidine diphosphate + 4-Methyl-5-(2-phosphooxyethyl)thiazole => Thiamin monophosphate. 4-Amino-5-hydroxymethyl-2-methylpyrimidine diphosphate + 4-Methyl-5-(2-phosphooxyethyl)thiazole <=> Diphosphate + Thiamin monophosphate (R03223, EC 2.5.1.3). Catalysed by thiamine-phosphate pyrophosphorylase: CFK37_04700.

[Reaction sequence 2 (genes listed for only part of it)]
Step 1: Sulfur-carrier protein => Adenylyl-[sulfur-carrier protein]. Sulfur-carrier protein + ATP <=> Adenylyl-[sulfur-carrier protein] + Diphosphate (R07459, EC 2.7.7.73). Catalysed by sulfur carrier protein ThiS adenylyltransferase: CFK37_18000.
Step 2: Adenylyl-[sulfur-carrier protein] => Thiocarboxy-[sulfur-carrier protein]. [Enzyme]-S-sulfanylcysteine + Adenylyl-[sulfur-carrier protein] + Reduced acceptor <=> AMP + Thiocarboxy-[sulfur-carrier protein] + [Enzyme]-cysteine + Acceptor (R07461, EC 2.8.1.4). Catalysed by tRNA uracil 4-sulfurtransferase: CFK37_12725.
Step 3: New starting compound: Glycine => Iminoglycine. Glycine + Oxygen <=> Iminoglycine + Hydrogen peroxide (R07463, EC 1.4.3.19). Catalysed by glycine oxidase: thiO (CFK37_18015).
Step 4: 1-Deoxy-D-xylulose 5-phosphate + Iminoglycine + Thiocarboxy-[sulfur-carrier protein] => 2-[(2R,5Z)-2-Carboxy-4-methylthiazol-5(2H)-ylidene]ethyl phosphate. 1-Deoxy-D-xylulose 5-phosphate + Iminoglycine + Thiocarboxy-[sulfur-carrier protein] <=> 2-[(2R,5Z)-2-Carboxy-4-methylthiazol-5(2H)-ylidene]ethyl phosphate + Sulfur-carrier protein + 2 H2O (R10247, EC 2.8.1.10). Catalysed by thiazole synthase: CFK37_18005.
Step 5: 2-[(2R,5Z)-2-Carboxy-4-methylthiazol-5(2H)-ylidene]ethyl phosphate <=> 2-(2-Carboxy-4-methylthiazol-5-yl)ethyl phosphate (R09977, EC 5.3.99.10). Catalysed by thiazole tautomerase (transcriptional regulator TenI): CFK37_18020.
Step 6: New starting compound: Aminoimidazole ribotide => 4-Amino-2-methyl-5-(phosphooxymethyl)pyrimidine. Reaction R03472. No gene is listed for this step.
Step 7: 4-Amino-2-methyl-5-(phosphooxymethyl)pyrimidine => 4-Amino-5-hydroxymethyl-2-methylpyrimidine diphosphate. Reaction R04509 (thiD), as in step 3 of reaction sequence 1.
Step 8: 4-Amino-5-hydroxymethyl-2-methylpyrimidine diphosphate + 2-(2-Carboxy-4-methylthiazol-5-yl)ethyl phosphate => Thiamin monophosphate. 4-Amino-5-hydroxymethyl-2-methylpyrimidine diphosphate + 2-(2-Carboxy-4-methylthiazol-5-yl)ethyl phosphate <=> Thiamin monophosphate + Diphosphate + CO2 (R10712, EC 2.5.1.3). Catalysed by thiamine-phosphate pyrophosphorylase: CFK37_04700.
Step 9: Thiamin monophosphate => Thiamin diphosphate. ATP + Thiamin monophosphate <=> ADP + Thiamin diphosphate (R00617, EC 2.7.4.16). Catalysed by thiamine-monophosphate kinase: thiL (CFK37_03035).

[Further reactions]
Thiamin monophosphate => Thiamine. Thiamin monophosphate + H2O <=> Thiamine + Orthophosphate (R02135, EC 3.1.3.1, 3.1.3.100). Catalysed by alkaline phosphatase: CFK37_02535; ribosome biogenesis GTPase / thiamine phosphate phosphatase: rsgA (CFK37_15960), rsgA (CFK37_04210).
Thiamine => Thiamin diphosphate. ATP + Thiamine <=> AMP + Thiamin diphosphate (R00619, EC 2.7.6.2). Catalysed by thiamine pyrophosphokinase: CFK37_15950.
Thiamin diphosphate => Thiamin monophosphate. Thiamin diphosphate + H2O <=> Thiamin monophosphate + Orthophosphate (R00615, EC 3.6.1.-). Catalysed by ribosome biogenesis GTPase / thiamine phosphate phosphatase: rsgA.
Thiamin diphosphate => Thiamin triphosphate. Thiamin diphosphate + ADP <=> Thiamin triphosphate + AMP (R11319, EC 2.7.4.3). Catalysed by adenylate kinase: CFK37_05360.
Thiamine => 4-Amino-5-hydroxymethyl-2-methylpyrimidine + 5-(2-Hydroxyethyl)-4-methylthiazole. Thiamine + H2O <=> 4-Amino-5-hydroxymethyl-2-methylpyrimidine + 5-(2-Hydroxyethyl)-4-methylthiazole + H+ (R02133, EC 3.5.99.2). Catalysed by thiaminase (transcriptional activator TenA): tenA (CFK37_04690).
4-Amino-5-aminomethyl-2-methylpyrimidine => 4-Amino-5-hydroxymethyl-2-methylpyrimidine. 4-Amino-5-aminomethyl-2-methylpyrimidine + H2O <=> 4-Amino-5-hydroxymethyl-2-methylpyrimidine + Ammonia (R09993, EC 3.5.99.2). Catalysed by thiaminase (transcriptional activator TenA): tenA.
[Enzyme]-cysteine + L-Cysteine => [Enzyme]-S-sulfanylcysteine. [Enzyme]-cysteine + L-Cysteine <=> [Enzyme]-S-sulfanylcysteine + L-Alanine (R07460, EC 2.8.1.7). Catalysed by cysteine desulfurase: CFK37_13565, CFK37_10670, CFK37_12720.

Name of this pathway: Thiamine metabolism - Virgibacillus phasianinus
KEGG pathway vil00730
Class: Metabolism > Metabolism of cofactors and vitamins

[Modules complete in this genome]
Thiamine salvage pathway, HMP/HET => TMP (M00899)
